Pathway: Amino sugar and nucleotide sugar metabolism - Serratia rhizosphaerae
KEGG pathway srhz00520
Organism: Serratia rhizosphaerae (Prokaryotes > Bacteria > Enterobacteria > Serratia)
The steps and any description are KEGG's general ones. This genome's genes are matched to them by orthology.
Class: Metabolism > Glycan biosynthesis and metabolism

UDP-MurNAc biosynthesis, Fru-6P => UDP-MurNAc (module M00995, complete in this genome)
Step 1: D-Fructose 6-phosphate => D-Glucosamine 6-phosphate. L-Glutamine + D-Fructose 6-phosphate <=> L-Glutamate + D-Glucosamine 6-phosphate (R00768, EC 2.6.1.16). Catalysed by glutamine---fructose-6-phosphate transaminase (isomerizing): glmS (FO014_10070).
Step 2: D-Glucosamine 6-phosphate <=> alpha-D-Glucosamine 1-phosphate. alpha-D-Glucosamine 1-phosphate <=> D-Glucosamine 6-phosphate (R02060, EC 5.4.2.10). Catalysed by phosphoglucosamine mutase: glmM (FO014_07980).
Step 3: alpha-D-Glucosamine 1-phosphate => N-Acetyl-alpha-D-glucosamine 1-phosphate. Acetyl-CoA + alpha-D-Glucosamine 1-phosphate <=> CoA + N-Acetyl-alpha-D-glucosamine 1-phosphate (R05332, EC 2.3.1.157). Catalysed by bifunctional UDP-N-acetylglucosamine pyrophosphorylase / glucosamine-1-phosphate N-acetyltransferase: glmU (FO014_10075).
Step 4: N-Acetyl-alpha-D-glucosamine 1-phosphate => UDP-N-acetyl-alpha-D-glucosamine. UTP + N-Acetyl-alpha-D-glucosamine 1-phosphate <=> Diphosphate + UDP-N-acetyl-alpha-D-glucosamine (R00416, EC 2.7.7.23). Catalysed by bifunctional UDP-N-acetylglucosamine pyrophosphorylase / glucosamine-1-phosphate N-acetyltransferase: glmU.
Step 5: UDP-N-acetyl-alpha-D-glucosamine => UDP-N-acetyl-3-(1-carboxyvinyl)-D-glucosamine. Phosphoenolpyruvate + UDP-N-acetyl-alpha-D-glucosamine <=> UDP-N-acetyl-3-(1-carboxyvinyl)-D-glucosamine + Orthophosphate (R00660, EC 2.5.1.7). Catalysed by UDP-N-acetylglucosamine 1-carboxyvinyltransferase: murA (FO014_12580).
Step 6: UDP-N-acetyl-3-(1-carboxyvinyl)-D-glucosamine => UDP-N-acetylmuramate. UDP-N-acetylmuramate + NAD+ <=> UDP-N-acetyl-3-(1-carboxyvinyl)-D-glucosamine + NADH + H+ (R03191, EC 1.3.1.98). Catalysed by UDP-N-acetylmuramate dehydrogenase: murB (FO014_08665). Alternatively: UDP-N-acetylmuramate + NADP+ <=> UDP-N-acetyl-3-(1-carboxyvinyl)-D-glucosamine + NADPH + H+ (R03192, EC 1.3.1.98). Catalysed by UDP-N-acetylmuramate dehydrogenase: murB.

UDP-Glc biosynthesis, Glc => UDP-Glc (module M00549, complete in this genome)
Step 1: alpha-D-Glucose => alpha-D-Glucose 6-phosphate. ATP + alpha-D-Glucose <=> ADP + alpha-D-Glucose 6-phosphate (R01786, EC 2.7.1.2). Catalysed by glucokinase: FO014_17395.
Step 2: alpha-D-Glucose 6-phosphate <=> D-Glucose 1-phosphate. D-Glucose 1-phosphate <=> alpha-D-Glucose 6-phosphate (R00959, EC 5.4.2.2). Catalysed by phosphoglucomutase: FO014_04150.
Step 3: D-Glucose 1-phosphate <=> UDP-glucose. UTP + D-Glucose 1-phosphate <=> Diphosphate + UDP-glucose (R00289, EC 2.7.7.9). Catalysed by UTP--glucose-1-phosphate uridylyltransferase: FO014_02585, galU (FO014_02590), galU (FO014_20940).

UDP-Gal biosynthesis, Gal => UDP-Gal (module M00554, complete in this genome)
Step 1: alpha-D-Galactose => alpha-D-Galactose 1-phosphate. ATP + alpha-D-Galactose <=> ADP + alpha-D-Galactose 1-phosphate (R01092, EC 2.7.1.6). Catalysed by galactokinase: galK (FO014_03870).
Step 2: alpha-D-Galactose 1-phosphate <=> UDP-alpha-D-galactose. UDP-glucose + alpha-D-Galactose 1-phosphate <=> D-Glucose 1-phosphate + UDP-alpha-D-galactose (R00955, EC 2.7.7.12). Catalysed by UDPglucose--hexose-1-phosphate uridylyltransferase: galT (FO014_03865).

UDP-GlcA/GalA biosynthesis, UDP-Glc => UDP-GlcA => UDP-GalA (module M00999, complete in this genome)
Step 1: UDP-glucose => UDP-glucuronate. UDP-glucose + H2O + 2 NAD+ <=> UDP-glucuronate + 2 NADH + 2 H+ (R00286, EC 1.1.1.22). Catalysed by UDPglucose 6-dehydrogenase: FO014_20945.
Step 2: UDP-glucuronate <=> UDP-D-galacturonate (R01385, EC 5.1.3.6). Catalysed by UDP-glucuronate 4-epimerase: FO014_20950.

Further reactions
* 1,6-Anhydro-N-acetyl-beta-muramate => N-Acetylmuramic acid 6-phosphate. ATP + 1,6-Anhydro-N-acetyl-beta-muramate + H2O <=> ADP + N-Acetylmuramic acid 6-phosphate (R12755, EC 2.7.1.170). Catalysed by anhydro-N-acetylmuramic acid kinase: anmK (FO014_23090).
* N-Acetyl-D-glucosamine => N-Acetyl-D-glucosamine 6-phosphate. ATP + N-Acetyl-D-glucosamine <=> ADP + N-Acetyl-D-glucosamine 6-phosphate (R01201, EC 2.7.1.59). Catalysed by N-acetylglucosamine kinase: nagK (FO014_00615).
* D-Fructose 6-phosphate <=> D-Mannose 6-phosphate. D-Mannose 6-phosphate <=> D-Fructose 6-phosphate (R00772, EC 5.3.1.8). Catalysed by mannose-6-phosphate isomerase: manA (FO014_21395).
* UDP-glucose <=> UDP-alpha-D-galactose (R00291, EC 5.1.3.2). Catalysed by UDP-glucose 4-epimerase: galE (FO014_02490).
* D-Glucosamine 6-phosphate => D-Fructose 6-phosphate. D-Glucosamine 6-phosphate + H2O <=> D-Fructose 6-phosphate + Ammonia (R00765, EC 3.5.99.6). Catalysed by glucosamine-6-phosphate deaminase: nagB (FO014_04205).
* UDP-N-acetyl-alpha-D-glucosamine <=> UDP-N-acetyl-D-mannosamine (R00420, EC 5.1.3.14). Catalysed by UDP-N-acetylglucosamine 2-epimerase (non-hydrolysing): FO014_09285.
* N-Acetyl-D-glucosamine 6-phosphate => D-Glucosamine 6-phosphate. N-Acetyl-D-glucosamine 6-phosphate + H2O <=> D-Glucosamine 6-phosphate + Acetate (R02059, EC 3.5.1.25). Catalysed by N-acetylglucosamine-6-phosphate deacetylase: nagA (FO014_04210).
* N-Acetyl-D-glucosamine => N-Acetyl-D-glucosamine 6-phosphate. Protein N(pi)-phospho-L-histidine + N-Acetyl-D-glucosamine <=> Protein histidine + N-Acetyl-D-glucosamine 6-phosphate (R05199, EC 2.7.1.193). Catalysed by sugar PTS system EIIA component: FO014_17160; N-acetylglucosamine PTS system EIICBA or EIICB component: FO014_04200.
* Chitobiose => N-Acetyl-D-glucosamine. Chitobiose + H2O <=> 2 N-Acetyl-D-glucosamine (R00022, EC 3.2.1.52). Catalysed by beta-N-acetylhexosaminidase: nagZ (FO014_00655); hexosaminidase: FO014_04180, FO014_07715.
* N-Acetylmuramic acid 6-phosphate <=> N-Acetyl-D-glucosamine 6-phosphate. (R)-Lactate + N-Acetyl-D-glucosamine 6-phosphate <=> N-Acetylmuramic acid 6-phosphate + H2O (R08555, EC 4.2.1.126). Catalysed by N-acetylmuramic acid 6-phosphate etherase: murQ (FO014_16250).
* N-Acetylmuramate => N-Acetylmuramic acid 6-phosphate. N-Acetylmuramate + Protein N(pi)-phospho-L-histidine <=> N-Acetylmuramic acid 6-phosphate + Protein histidine (R08559, EC 2.7.1.192). Catalysed by sugar PTS system EIIA component: FO014_17160.
* alpha-D-Glucose 6-phosphate <=> beta-D-Fructose 6-phosphate (R02740, EC 5.3.1.9). Catalysed by glucose-6-phosphate isomerase: FO014_11980.
* alpha-D-Glucose 6-phosphate <=> D-Fructose 6-phosphate (R13199, EC 5.3.1.9). Catalysed by glucose-6-phosphate isomerase: FO014_11980.
* D-Glucose 1-phosphate => dTDP-glucose. dTTP + D-Glucose 1-phosphate <=> Diphosphate + dTDP-glucose (R02328, EC 2.7.7.24). Catalysed by glucose-1-phosphate thymidylyltransferase: rfbA (FO014_02550).
* 1,4-beta-D-Xylan => D-Xylose. D-Xylose + 1,4-beta-D-Xylan <=> 1,4-beta-D-Xylan + H2O (R01433, EC 3.2.1.37). Catalysed by xylan 1,4-beta-xylosidase: FO014_16510.
* D-Mannose => D-Mannose 6-phosphate. Protein N(pi)-phospho-L-histidine + D-Mannose <=> Protein histidine + D-Mannose 6-phosphate (R02630, EC 2.7.1.191). Catalysed by mannose PTS system EIIAB component: manX (FO014_20050); mannose PTS system EIIC component: FO014_20045; mannose PTS system EIID component: FO014_20040.
* D-Fructose => D-Fructose 6-phosphate. ATP + D-Fructose <=> ADP + D-Fructose 6-phosphate (R00760, EC 2.7.1.4). Catalysed by fructokinase: FO014_05080, FO014_13195.
* D-Glucose => alpha-D-Glucose 6-phosphate. Protein N(pi)-phospho-L-histidine + D-Glucose <=> Protein histidine + alpha-D-Glucose 6-phosphate (R02738, EC 2.7.1.199). Catalysed by sugar PTS system EIIA component: FO014_17160; glucose PTS system EIICB or EIICBA component: ptsG (FO014_00700); maltose/glucose PTS system EIICB component: malX (FO014_21365); glucose PTS system EIICBA or EIICB component: FO014_04475.
* N-Acetyl-D-galactosamine => N-Acetyl-D-galactosamine 6-phosphate. N-Acetyl-D-galactosamine + Protein N(pi)-phospho-L-histidine <=> N-Acetyl-D-galactosamine 6-phosphate + Protein histidine (R08366, EC 2.7.1.-). Catalysed by N-acetylgalactosamine PTS system EIIB component: agaV (FO014_20290); N-acetylgalactosamine PTS system EIIC component: FO014_20295; N-acetylgalactosamine PTS system EIID component: FO014_20300.

Compounds on the reference map, across all species
UDP-glucose; D-Glucose; UDP-N-acetyl-alpha-D-glucosamine; UDP-alpha-D-galactose; D-Fructose 6-phosphate; D-Fructose; GDP-mannose; D-Glucose 1-phosphate; N-Acetyl-D-glucosamine; D-Mannose; UDP-glucuronate; D-Xylose; UDP-D-xylose; D-Glucuronate; UDP-N-acetyl-D-galactosamine; D-Arabinose; L-Arabinose; alpha-D-Glucose; D-Mannose 6-phosphate; GDP-L-fucose; D-Glucosamine; D-Galacturonate; D-Glucosamine 6-phosphate; N-Acetyl-D-glucosamine 6-phosphate; GDP-glucose; alpha-D-Galactose 1-phosphate; Chitin; ADP-glucose; CDP-glucose; UDP-D-galacturonate; D-Mannose 1-phosphate; N-Acetyl-D-mannosamine; alpha-D-Glucose 6-phosphate; Pectin; Chitosan; dTDP-glucose; UDP-L-arabinose; GDP-D-mannuronate; alpha-D-Galactose; L-Fucose; UDP-N-acetylmuramate; N-Acetyl-D-galactosamine; UDP-N-acetyl-D-mannosamine; UDP-apiose; Chitobiose; D-Galactosamine; GDP-L-galactose; 1,4-beta-D-Xylan; Arabinan; N-Acetylmuramate; L-Fucose 1-phosphate; UDP-alpha-D-galactofuranose; alpha-D-Xylose 1-phosphate; beta-L-Arabinose 1-phosphate; 1-Phospho-alpha-D-galacturonate; N-Acetyl-D-mannosamine 6-phosphate; N-Acetyl-alpha-D-glucosamine 1-phosphate; UDP-N-acetyl-3-(1-carboxyvinyl)-D-glucosamine; D-Glucuronate 1-phosphate; D-Glucosaminide; alpha-D-Glucosamine 1-phosphate; N-Acetyl-D-galactosamine 6-phosphate; D-Galactosamine 6-phosphate; UDP-6-sulfoquinovose; GDP-L-gulose; alpha-D-Arabinopyranose 1-phosphate; N-Acetylmuramic acid 6-phosphate; GDP-D-arabinopyranose; N-Acetyl-alpha-D-galactosamine 1-phosphate; UDP-L-arabinofuranose; 1,6-Anhydro-N-acetyl-beta-muramate; N-Acetylmuramic acid alpha-1-phosphate; alpha-D-Galactosamine 1-phosphate

Modules complete in this genome
* UDP-Glc biosynthesis, Glc => UDP-Glc (M00549)
* UDP-Gal biosynthesis, Gal => UDP-Gal (M00554)
* UDP-GlcNAc biosynthesis, prokaryotes, Fru-6P => UDP-GlcNAc (M00909)
* UDP-MurNAc biosynthesis, Fru-6P => UDP-MurNAc (M00995)
* UDP-GlcA/GalA biosynthesis, UDP-Glc => UDP-GlcA => UDP-GalA (M00999)

Related pathways
* Glycolysis / Gluconeogenesis; Pentose and glucuronate interconversions; Fructose and mannose metabolism; Galactose metabolism; Ascorbate and aldarate metabolism; Starch and sucrose metabolism; Streptomycin biosynthesis; Polyketide sugar unit biosynthesis; Acarbose and validamycin biosynthesis; Lipopolysaccharide biosynthesis; Biosynthesis of various nucleotide sugars; Peptidoglycan biosynthesis
